Thiamine metabolism - Bombus pyrosoma
KEGG pathway bpyo00730
Organism: Bombus pyrosoma (Eukaryotes > Animals > Insects > Hymenoptera)
Genes are placed on KEGG's reference pathway by orthology. The organism may not use every step.
Class: Metabolism > Metabolism of cofactors and vitamins

## Reactions
- Thiamin monophosphate => Thiamine. Thiamin monophosphate + H2O <=> Thiamine + Orthophosphate (R02135, EC 3.1.3.1, 3.1.3.2). Catalysed by alkaline phosphatase: 122573403, 122574786, 122575256; low molecular weight phosphotyrosine protein phosphatase: 122577714.
- Thiamine => Thiamin diphosphate. ATP + Thiamine <=> AMP + Thiamin diphosphate (R00619, EC 2.7.6.2). Catalysed by thiamine pyrophosphokinase: 122569678.
- Thiamin diphosphate => Thiamin monophosphate. Thiamin diphosphate + H2O <=> Thiamin monophosphate + Orthophosphate (R00615, EC 3.6.1.15). Catalysed by nucleoside-triphosphatase: 122576989.
- Thiamin diphosphate => Thiamin triphosphate. Thiamin diphosphate + ADP <=> Thiamin triphosphate + AMP (R11319, EC 2.7.4.3). Catalysed by adenylate kinase: 122568294, Ak1 (122569681), Ak2 (122570885), 122577936.
- [Enzyme]-cysteine + L-Cysteine => [Enzyme]-S-sulfanylcysteine. [Enzyme]-cysteine + L-Cysteine <=> [Enzyme]-S-sulfanylcysteine + L-Alanine (R07460, EC 2.8.1.7). Catalysed by cysteine desulfurase: Nfs1 (122574059).
